Pathway: Dioxin degradation - Amycolatopsis thermalba
KEGG pathway athm00621
Organism: Amycolatopsis thermalba (Prokaryotes > Bacteria > Actinomycetota > Amycolatopsis)
The steps and any description are KEGG's general ones. This genome's genes are matched to them by orthology.
Only part of this genome's gene assignments is listed here.
Class: Metabolism > Xenobiotics biodegradation and metabolism

Reactions
* 4-Hydroxy-2-oxopentanoate => Pyruvate + Acetaldehyde. Acetaldehyde + Pyruvate <=> 4-Hydroxy-2-oxopentanoate (R00750, EC 4.1.3.39). Catalysed by 4-hydroxy 2-oxovalerate aldolase: dmpG (L1857_17775).
